A KEGG organism pathway
Organism: Paracoccus aerodenitrificans (Prokaryotes > Bacteria > Alphaproteobacteria > Paracoccus)
Projected from a reference pathway through KEGG orthologs, so not all of it need apply to this organism.

Reaction sequence 1
1) Acetyl-CoA <=> Acetyl phosphate. Acetyl-CoA + Orthophosphate <=> CoA + Acetyl phosphate (R00230, EC 2.3.1.8). Catalysed by phosphate acetyltransferase: PAE61_00735.
2) Acetyl phosphate <=> Acetate. ATP + Acetate <=> ADP + Acetyl phosphate (R00315, EC 2.7.2.1). Catalysed by acetate kinase: PAE61_00730, PAE61_16845.

Reaction sequence 2 (genes listed for only part of it)
1) Acetyl-CoA => Pyruvate. Reaction R01196 or R10866. No gene is listed for this step.
2) Pyruvate => Phosphoenolpyruvate. ATP + Pyruvate + Orthophosphate <=> AMP + Phosphoenolpyruvate + Diphosphate (R00206, EC 2.7.9.1). Catalysed by pyruvate, orthophosphate dikinase: PAE61_06200.
3) Phosphoenolpyruvate => Oxaloacetate. Reaction R00345. No gene is listed for this step.
Alternative to steps 2-3: Pyruvate => Oxaloacetate. ATP + Pyruvate + HCO3- <=> ADP + Orthophosphate + Oxaloacetate (R00344, EC 6.4.1.1). Catalysed by pyruvate carboxylase: PAE61_07655.
4) Oxaloacetate => (S)-Malate. (S)-Malate + NAD+ <=> Oxaloacetate + NADH + H+ (R00342, EC 1.1.1.37). Catalysed by malate dehydrogenase: mdh (PAE61_12085).
5) (S)-Malate <=> Fumarate. (S)-Malate <=> Fumarate + H2O (R01082, EC 4.2.1.2). Catalysed by fumarate hydratase, class I: PAE61_14135; fumarate hydratase, class II: fumC (PAE61_13460).
6) Fumarate <=> Succinate. Quinone + Succinate <=> Hydroquinone + Fumarate (R02164, EC 1.3.5.1). Catalysed by succinate dehydrogenase flavoprotein subunit: sdhA (PAE61_12055); succinate dehydrogenase iron-sulfur subunit: PAE61_12035; succinate dehydrogenase cytochrome b subunit: sdhC (PAE61_12065); succinate dehydrogenase membrane anchor subunit: PAE61_12060.
7) Succinate => Succinyl-CoA. ATP + Succinate + CoA <=> ADP + Orthophosphate + Succinyl-CoA (R00405, EC 6.2.1.5). Catalysed by succinyl-CoA synthetase alpha subunit: sucD (PAE61_06485); succinyl-CoA synthetase beta subunit: sucC (PAE61_06490).
8) Succinyl-CoA => 2-Oxoglutarate. Reaction R01197. No gene is listed for this step.
9) 2-Oxoglutarate => Isocitrate. Isocitrate + NADP+ <=> 2-Oxoglutarate + CO2 + NADPH + H+ (R00267, EC 1.1.1.42). Catalysed by isocitrate dehydrogenase: PAE61_04040.
10) Isocitrate => cis-Aconitate. Isocitrate <=> cis-Aconitate + H2O (R01900, EC 4.2.1.3). Catalysed by aconitate hydratase A / 2-methylisocitrate dehydratase: acnA (PAE61_12380).
11) cis-Aconitate => Citrate. Citrate <=> cis-Aconitate + H2O (R01325, EC 4.2.1.3). Catalysed by aconitate hydratase A / 2-methylisocitrate dehydratase: acnA.
12) Citrate => (3S)-Citryl-CoA. Reaction R01322. No gene is listed for this step.
13) (3S)-Citryl-CoA => Oxaloacetate + Acetyl-CoA. Reaction R00354. No gene is listed for this step.

Further reactions
Acetyl-CoA => Malonyl-CoA. ATP + Acetyl-CoA + HCO3- <=> ADP + Orthophosphate + Malonyl-CoA (R00742, EC 6.4.1.2). Catalysed by acetyl-CoA carboxylase, biotin carboxylase subunit: accC (PAE61_01975); acetyl-CoA carboxylase carboxyl transferase subunit alpha: PAE61_13305; acetyl-CoA carboxylase carboxyl transferase subunit beta: accD (PAE61_11520); acetyl-CoA carboxylase biotin carboxyl carrier protein: accB (PAE61_01980).
3-Methylfumaryl-CoA => (3S)-Citramalyl-CoA. 3-Methylfumaryl-CoA + H2O <=> (3S)-Citramalyl-CoA (R09282, EC 4.2.1.153). Catalysed by 3-methylfumaryl-CoA hydratase: PAE61_14115.
Acetoacetyl-CoA => Acetyl-CoA. 2 Acetyl-CoA <=> CoA + Acetoacetyl-CoA (R00238, EC 2.3.1.9). Catalysed by acetyl-CoA C-acetyltransferase: PAE61_02595, PAE61_06375, PAE61_06655, PAE61_16655.
10-Formyltetrahydrofolate => 5,10-Methenyltetrahydrofolate. 5,10-Methenyltetrahydrofolate + H2O <=> 10-Formyltetrahydrofolate + H+ (R01655, EC 3.5.4.9). Catalysed by methylenetetrahydrofolate dehydrogenase (NADP+) / methenyltetrahydrofolate cyclohydrolase: PAE61_17450.
5,10-Methenyltetrahydrofolate => 5,10-Methylenetetrahydrofolate. 5,10-Methylenetetrahydrofolate + NADP+ <=> 5,10-Methenyltetrahydrofolate + NADPH (R01220, EC 1.5.1.5). Catalysed by methylenetetrahydrofolate dehydrogenase (NADP+) / methenyltetrahydrofolate cyclohydrolase: PAE61_17450.
5,10-Methylenetetrahydrofolate => 5-Methyltetrahydrofolate. 5-Methyltetrahydrofolate + NAD+ <=> 5,10-Methylenetetrahydrofolate + NADH + H+ (R07168, EC 1.5.1.54). Catalysed by methylenetetrahydrofolate reductase (NADH): metF (PAE61_17385).
Acetate => Acetyl-CoA. ATP + Acetate + CoA <=> AMP + Diphosphate + Acetyl-CoA (R00235, EC 6.2.1.1). Catalysed by acetyl-CoA synthetase: PAE61_09510, acs (PAE61_09880).

The pathway described above: Carbon fixation pathways in prokaryotes - Paracoccus aerodenitrificans
KEGG pathway paez00720
Class: Metabolism > Energy metabolism

Modules complete in this genome
Phosphate acetyltransferase-acetate kinase pathway, acetyl-CoA => acetate (M00579)
